EMBL GEMs Oscillibacter valericigenes Sjm18 20: Fatty Acid Metabolism
Organism: Oscillibacter valericigenes Sjm18 20
3 reactions.
The model file names no subsystems; reactions are grouped by the subsystem or pathway that their identifiers have in BiGG, VMH, KEGG or MetaCyc, so a group may be only a fragment of its pathway.

- H+ + Nicotinamide adenine dinucleotide phosphate - reduced + O2 + Stearoyl-CoA (n-C18:0CoA) -> 2 H2O + Nicotinamide adenine dinucleotide phosphate + Octadecenoyl-CoA (n-C18:1CoA) in the cytosol. Stearoyl CoA desaturase  n C180CoA   n C181CoA (EC 1.14.19.1), no gene assigned.
- ATP + 9 Coenzyme A + 8 Flavin adenine dinucleotide oxidized + 8 H2O + 8 Nicotinamide adenine dinucleotide + Octadecanoate (n-C18:0) -> 9 Acetyl-CoA + AMP + 8 Flavin adenine dinucleotide reduced + 8 H+ + 8 Nicotinamide adenine dinucleotide - reduced + Diphosphate in the cytosol. Fatty acid oxidation (octadecanoate), no gene assigned.
- 3 H+ + Malonyl-CoA + 2 Nicotinamide adenine dinucleotide phosphate - reduced + Octadecanoate (n-C18:0) -> CO2 + Coenzyme A + H2O + 2 Nicotinamide adenine dinucleotide phosphate + Arachidic acid in the cytosol. FAS200, no gene assigned.